# Insect hormone biosynthesis - Rhipicephalus microplus (southern cattle tick)
KEGG pathway rmp00981
Organism: Rhipicephalus microplus (southern cattle tick) (Eukaryotes > Animals > other Arthropods > Chelicerates)
Derived from the reference map by orthology, which does not show that the pathway is active here.
Class: Metabolism > Metabolism of terpenoids and polyketides

Molting hormone biosynthesis, insects, 2,22,25-trideoxyecdysone => ecdysone => 20-hydroxyecdysone (module M01013, partly present)
1) 2,22,25-Trideoxyecdysone => 2,22-Dideoxyecdysone. Reaction R08133. No gene is listed for this step.
2) 2,22-Dideoxyecdysone => 2-Deoxyecdysone. 2,22-Dideoxyecdysone + Oxygen + 2 Reduced adrenal ferredoxin + 2 H+ <=> 2-Deoxyecdysone + 2 Oxidized adrenal ferredoxin + H2O (R08134, EC 1.14.15.44). Catalysed by 3-dehydro-2,22-dideoxyecdysone 22-hydroxylase: 119174740.
3) 2-Deoxyecdysone <=> Ecdysone (R08135, EC 1.14.-.-). Catalysed by ecdysteroid 2-hydroxylase: 119176917.
4) Ecdysone => 20-Hydroxyecdysone. Ecdysone + Reduced acceptor + Oxygen <=> 20-Hydroxyecdysone + Acceptor + H2O (R02374, EC 1.14.99.22). Catalysed by ecdysone 20-monooxygenase: 119174035.

Further reactions
- 2-trans,6-trans-Farnesal => Farnesoic acid. 2-trans,6-trans-Farnesal + NAD+ + H2O <=> Farnesoic acid + NADH + H+ (R08146, EC 1.2.1.3). Catalysed by aldehyde dehydrogenase (NAD+): 119159477, 119187157, 119187513, 119163921, 119163944, 119169147.
- Farnesoic acid => Methyl farnesoate. Farnesoic acid + S-Adenosyl-L-methionine <=> Methyl farnesoate + S-Adenosyl-L-homocysteine (R08147, EC 2.1.1.325). Catalysed by juvenile hormone-III synthase: 119180005, 119180128, 119171606, 119159580, 119182403, 119183813, 119183814, 119185270, 119185616, 119187490, 119174122, 119174151, 119174540, 119163125, 119164228, 119164360, 119164361, 119164566, 119165199, 119165725, 119165758, 119165803, 119166729, 119177721, 119167765, 119178505, 119178628, 119179033, 119179035, 119179118, 119179345, 119179748, 119179783.
- Juvenile hormone III acid => Juvenile hormone III. Juvenile hormone III acid + S-Adenosyl-L-methionine <=> Juvenile hormone III + S-Adenosyl-L-homocysteine (R08151, EC 2.1.1.325). Catalysed by juvenile hormone-III synthase: 119180005, 119180128, 119171606, 119159580, 119182403, 119183813, 119183814, 119185270, 119185616, 119187490, 119174122, 119174151, 119174540, 119163125, 119164228, 119164360, 119164361, 119164566, 119165199, 119165725, 119165758, 119165803, 119166729, 119177721, 119167765, 119178505, 119178628, 119179033, 119179035, 119179118, 119179345, 119179748, 119179783.
- 20-Hydroxyecdysone <=> 20,26-Dihydroxyecdysone (R08143, EC 1.14.-.-). Catalysed by 26-hydroxylase: 119188217.
- Cholesterol => 7-Dehydrocholesterol. Cholesterol + Oxygen + NADH + H+ <=> 7-Dehydrocholesterol + NAD+ + 2 H2O (R11007, EC 1.14.19.21). Catalysed by cholesterol 7-desaturase: 119161394, 119161395, 119162163, 119162376.
- 7-Dehydrocholesterol <=> 14alpha-Hydroxy-5beta-cholest-7-ene-3,6-dione (R08132). Catalysed by cytochrome P450 family 307 subfamily A: 119159527.
- 2,22-Dideoxy-3-dehydroecdysone => 3-Dehydro-2-deoxyecdysone. 2,22-Dideoxy-3-dehydroecdysone + Oxygen + 2 Reduced adrenal ferredoxin + 2 H+ <=> 3-Dehydro-2-deoxyecdysone + 2 Oxidized adrenal ferredoxin + H2O (R08138, EC 1.14.15.44). Catalysed by 3-dehydro-2,22-dideoxyecdysone 22-hydroxylase: 119174740.
- 3-Dehydro-2-deoxyecdysone <=> 3-Dehydroecdysone (R08139, EC 1.14.-.-). Catalysed by ecdysteroid 2-hydroxylase: 119176917.
- Cholesterol => 7-Dehydrocholesterol. Cholesterol + Oxygen + NADPH + H+ <=> 7-Dehydrocholesterol + NADP+ + 2 H2O (R11008, EC 1.14.19.21). Catalysed by cholesterol 7-desaturase: 119161394, 119161395, 119162163, 119162376.
